Riboflavin biosynthesis in Halomonas icarae

Class: Cofactor biosynthesis. Proteins placed by automatic annotation (unreviewed entries).

Sub-pathway: 2-hydroxy-3-oxobutyl phosphate from D-ribulose 5-phosphate
Step 1 of 1: 3,4-dihydroxy-2-butanone-4-phosphate synthase (EC 4.1.99.12). Genes: ribB (GRB80_09135, A0A7X4VZB4)
  D-ribulose 5-phosphate = (2S)-2-hydroxy-3-oxobutyl phosphate + formate + H(+) [RHEA:18457]

Sub-pathway: 5-amino-6-(D-ribitylamino)uracil from GTP
Step 1 of 4: GTP cyclohydrolase II (EC 3.5.4.25). Genes: ribA (GRB80_05745, A0A7X4VY43)
  GTP + 4 H2O = 2,5-diamino-6-hydroxy-4-(5-phosphoribosylamino)-pyrimidine + formate + 2 phosphate + 3 H(+) [RHEA:23704]
Step 2 of 4: diaminohydroxyphosphoribosylaminopyrimidine deaminase (EC 3.5.4.26); 5-amino-6-(5-phosphoribosylamino)uracil reductase (EC 1.1.1.193). Genes: ribD (GRB80_09140, A0A7X4VZ52)
  2,5-diamino-6-hydroxy-4-(5-phosphoribosylamino)-pyrimidine + H2O + H(+) = 5-amino-6-(5-phospho-D-ribosylamino)uracil + NH4(+) [RHEA:21868]
  5-amino-6-(5-phospho-D-ribitylamino)uracil + NADP(+) = 5-amino-6-(5-phospho-D-ribosylamino)uracil + NADPH + H(+) [RHEA:17845]

Sub-pathway: riboflavin from 2-hydroxy-3-oxobutyl phosphate and 5-amino-6-(D-ribitylamino)uracil
Step 1 of 2: 6,7-dimethyl-8-ribityllumazine synthase (EC 2.5.1.78). Genes: ribE (GRB80_09130, A0A7X4VZP6)
  (2S)-2-hydroxy-3-oxobutyl phosphate + 5-amino-6-(D-ribitylamino)uracil = 6,7-dimethyl-8-(1-D-ribityl)lumazine + phosphate + 2 H2O + H(+) [RHEA:26152]
